# Cysteine and methionine metabolism - Candidatus Nitrosoglobus terrae
KEGG pathway ntt00270
Organism: Candidatus Nitrosoglobus terrae (Prokaryotes > Bacteria > other Gammaproteobacteria > Nitrosoglobus)
Genes are placed on KEGG's reference pathway by orthology. The organism may not use every step.
Class: Metabolism > Amino acid metabolism

Cysteine biosynthesis, serine => cysteine (module M00021, complete in this genome):
1) L-Serine <=> O-Acetyl-L-serine. L-Serine + Acetyl-CoA <=> O-Acetyl-L-serine + CoA (R00586, EC 2.3.1.30). Catalysed by serine O-acetyltransferase: TAO_1004.
2) O-Acetyl-L-serine + Hydrogen sulfide => L-Cysteine. O-Acetyl-L-serine + Hydrogen sulfide <=> L-Cysteine + Acetate (R00897, EC 2.5.1.47). Catalysed by cysteine synthase: TAO_0139.

Methionine salvage pathway (module M00034, partly present):
1) L-Methionine => S-Adenosyl-L-methionine. Orthophosphate + Diphosphate + S-Adenosyl-L-methionine <=> ATP + L-Methionine + H2O (R00177, EC 2.5.1.6). Catalysed by S-adenosylmethionine synthetase: TAO_0516.
2) S-Adenosyl-L-methionine => S-Adenosylmethioninamine. S-Adenosyl-L-methionine + H+ <=> S-Adenosylmethioninamine + CO2 (R00178, EC 4.1.1.50). Catalysed by S-adenosylmethionine decarboxylase: TAO_1448.
3) S-Adenosylmethioninamine => 5'-Methylthioadenosine. S-Adenosylmethioninamine + Putrescine <=> 5'-Methylthioadenosine + Spermidine (R01920, EC 2.5.1.16). Catalysed by spermidine synthase: TAO_0265.
4) 5'-Methylthioadenosine => 5-Methylthio-D-ribose. Reaction R01401. No gene is listed for this step.
5) 5-Methylthio-D-ribose => S-Methyl-5-thio-D-ribose 1-phosphate. Reaction R04143. No gene is listed for this step.
Alternative to steps 4-5: 5'-Methylthioadenosine => S-Methyl-5-thio-D-ribose 1-phosphate. 5'-Methylthioadenosine + Orthophosphate <=> Adenine + S-Methyl-5-thio-D-ribose 1-phosphate (R01402, EC 2.4.2.28). Catalysed by purine-nucleoside/S-methyl-5'-thioadenosine phosphorylase / adenosine deaminase: TAO_1593.
6) S-Methyl-5-thio-D-ribose 1-phosphate <=> S-Methyl-5-thio-D-ribulose 1-phosphate (R04420, EC 5.3.1.23). Catalysed by methylthioribose-1-phosphate isomerase: TAO_0687.
7) S-Methyl-5-thio-D-ribulose 1-phosphate => 2,3-Diketo-5-methylthiopentyl-1-phosphate. S-Methyl-5-thio-D-ribulose 1-phosphate <=> 2,3-Diketo-5-methylthiopentyl-1-phosphate + H2O (R07392, EC 4.2.1.109). Catalysed by methylthioribulose-1-phosphate dehydratase: TAO_1471.
8) 2,3-Diketo-5-methylthiopentyl-1-phosphate => 2-Hydroxy-3-keto-5-methylthiopentenyl-1-phosphate. Reaction R07393. No gene is listed for this step.
9) 2-Hydroxy-3-keto-5-methylthiopentenyl-1-phosphate => 1,2-Dihydroxy-5-(methylthio)pent-1-en-3-one. Reaction R07394. No gene is listed for this step.
Alternative to steps 8-9: 2,3-Diketo-5-methylthiopentyl-1-phosphate => 1,2-Dihydroxy-5-(methylthio)pent-1-en-3-one. 2,3-Diketo-5-methylthiopentyl-1-phosphate + H2O <=> 1,2-Dihydroxy-5-(methylthio)pent-1-en-3-one + Orthophosphate (R07395, EC 3.1.3.77). Catalysed by enolase-phosphatase E1: TAO_1469.
10) 1,2-Dihydroxy-5-(methylthio)pent-1-en-3-one => 4-Methylthio-2-oxobutanoic acid. 1,2-Dihydroxy-5-(methylthio)pent-1-en-3-one + Oxygen <=> 4-Methylthio-2-oxobutanoic acid + Formate (R07364, EC 1.13.11.54). Catalysed by 1,2-dihydroxy-3-keto-5-methylthiopentene dioxygenase: TAO_1470.
11) 4-Methylthio-2-oxobutanoic acid => L-Methionine. Reaction R07396 or R12507. No gene is listed for this step.

Methionine biosynthesis, aspartate => homoserine => methionine (module M00017, partly present):
1) L-Aspartate => 4-Phospho-L-aspartate. ATP + L-Aspartate <=> ADP + 4-Phospho-L-aspartate (R00480, EC 2.7.2.4). Catalysed by aspartate kinase: TAO_1390.
2) 4-Phospho-L-aspartate => L-Aspartate 4-semialdehyde. L-Aspartate 4-semialdehyde + Orthophosphate + NADP+ <=> 4-Phospho-L-aspartate + NADPH + H+ (R02291, EC 1.2.1.11). Catalysed by aspartate-semialdehyde dehydrogenase: TAO_1380.
3) L-Aspartate 4-semialdehyde <=> L-Homoserine. L-Homoserine + NAD+ <=> L-Aspartate 4-semialdehyde + NADH + H+ (R01773, EC 1.1.1.3). Catalysed by homoserine dehydrogenase: TAO_1478. Alternatively: L-Homoserine + NADP+ <=> L-Aspartate 4-semialdehyde + NADPH + H+ (R01775, EC 1.1.1.3). Catalysed by homoserine dehydrogenase: TAO_1478.
4) L-Homoserine <=> O-Succinyl-L-homoserine. Succinyl-CoA + L-Homoserine <=> CoA + O-Succinyl-L-homoserine (R01777, EC 2.3.1.46). Catalysed by homoserine O-succinyltransferase/O-acetyltransferase: TAO_1185.
5) O-Succinyl-L-homoserine => L-Cystathionine. Reaction R03260. No gene is listed for this step.
6) From the product of step 3: L-Homoserine => O-Phospho-L-homoserine. Reaction R01771. No gene is listed for this step.
7) O-Phospho-L-homoserine => L-Cystathionine. Reaction R13363. No gene is listed for this step.
8) L-Cystathionine => L-Homocysteine. Reaction R01286. No gene is listed for this step.
9) L-Homocysteine => L-Methionine. 5-Methyltetrahydropteroyltri-L-glutamate + L-Homocysteine <=> Tetrahydropteroyltri-L-glutamate + L-Methionine (R04405, EC 2.1.1.14). Catalysed by 5-methyltetrahydropteroyltriglutamate--homocysteine methyltransferase: TAO_1146.

Methionine degradation (module M00035, partly present):
1) L-Methionine => S-Adenosyl-L-methionine. Reaction R00177 (TAO_0516), as in step 1 of module M00034.
2) S-Adenosyl-L-methionine => S-Adenosyl-L-homocysteine. S-Adenosyl-L-methionine + DNA cytosine <=> S-Adenosyl-L-homocysteine + 5-Methylcytosine in DNA (R04858, EC 2.1.1.37). Catalysed by DNA (cytosine-5)-methyltransferase 1: TAO_0487, TAO_1311.
3) S-Adenosyl-L-homocysteine => L-Homocysteine. S-Adenosyl-L-homocysteine + H2O <=> Adenosine + L-Homocysteine (R00192, EC 3.13.2.1). Catalysed by adenosylhomocysteinase: TAO_0515.
4) L-Serine + L-Homocysteine => L-Cystathionine. Reaction R01290. No gene is listed for this step.

Further reactions:
5'-Methylthioadenosine => 5'-S-Methyl-5'-thioinosine. 5'-Methylthioadenosine + H2O <=> 5'-S-Methyl-5'-thioinosine + Ammonia (R09660, EC 3.5.4.31). Catalysed by 5-methylthioadenosine/S-adenosylhomocysteine deaminase: TAO_0686.
5'-S-Methyl-5'-thioinosine => S-Methyl-5-thio-D-ribose 1-phosphate. 5'-S-Methyl-5'-thioinosine + Orthophosphate <=> Hypoxanthine + S-Methyl-5-thio-D-ribose 1-phosphate (R09668, EC 2.4.2.44). Catalysed by 5'-methylthioinosine phosphorylase: TAO_0458.
1,2-Dihydroxy-5-(methylthio)pent-1-en-3-one => 3-(Methylthio)propanoate. 1,2-Dihydroxy-5-(methylthio)pent-1-en-3-one + Oxygen <=> 3-(Methylthio)propanoate + Formate + CO (R07363, EC 1.13.11.53). Catalysed by 1,2-dihydroxy-3-keto-5-methylthiopentene dioxygenase: TAO_1470.
S-Inosyl-L-homocysteine => S-Adenosyl-L-homocysteine. S-Adenosyl-L-homocysteine + H2O <=> S-Inosyl-L-homocysteine + Ammonia (R00193, EC 3.5.4.28). Catalysed by 5-methylthioadenosine/S-adenosylhomocysteine deaminase: TAO_0686.
L-Homoserine => O-Acetyl-L-homoserine. Acetyl-CoA + L-Homoserine <=> CoA + O-Acetyl-L-homoserine (R01776, EC 2.3.1.31). Catalysed by homoserine O-succinyltransferase/O-acetyltransferase: TAO_1185.
2-Oxobutanoate <=> (S)-2-Aminobutanoate. (S)-2-Aminobutanoate + 2-Oxoglutarate <=> 2-Oxobutanoate + L-Glutamate (R10991, EC 2.6.1.42). Catalysed by branched-chain amino acid aminotransferase: TAO_0092.
(S)-2-Aminobutanoate => gamma-L-Glutamyl-L-2-aminobutyrate. ATP + L-Glutamate + (S)-2-Aminobutanoate <=> ADP + Orthophosphate + gamma-L-Glutamyl-L-2-aminobutyrate (R10993, EC 6.3.2.2). Catalysed by glutamate---cysteine ligase: TAO_0967.
O-Succinyl-L-homoserine => L-Homocysteine. O-Succinyl-L-homoserine + Hydrogen sulfide <=> L-Homocysteine + Succinate (R01288, EC 2.5.1.-). Catalysed by O-succinylhomoserine sulfhydrylase: TAO_1327.
3-Sulfino-L-alanine => 3-Sulfinylpyruvate. 3-Sulfino-L-alanine + 2-Oxoglutarate <=> 3-Sulfinylpyruvate + L-Glutamate (R02619, EC 2.6.1.1). Catalysed by aspartate aminotransferase: TAO_1337.
Mercaptopyruvate => Pyruvate. Mercaptopyruvate + Thioredoxin <=> Hydrogen sulfide + Pyruvate + Thioredoxin disulfide (R03105, EC 2.8.1.2). Catalysed by thiosulfate/3-mercaptopyruvate sulfurtransferase: TAO_0884.
L-Cysteine <=> Mercaptopyruvate. L-Cysteine + 2-Oxoglutarate <=> Mercaptopyruvate + Glutamate (R00896, EC 2.6.1.1). Catalysed by aspartate aminotransferase: TAO_1337.
L-Cysteate <=> 3-Sulfopyruvate. L-Cysteate + 2-Oxoglutarate <=> 3-Sulfopyruvate + L-Glutamate (R02433, EC 2.6.1.1). Catalysed by aspartate aminotransferase: TAO_1337.
O-Phospho-L-serine <=> 3-Phosphonooxypyruvate. O-Phospho-L-serine + 2-Oxoglutarate <=> 3-Phosphonooxypyruvate + L-Glutamate (R04173, EC 2.6.1.52). Catalysed by phosphoserine aminotransferase: TAO_0864.
3-Phosphonooxypyruvate <=> 3-Phospho-D-glycerate. 3-Phospho-D-glycerate + NAD+ <=> 3-Phosphonooxypyruvate + NADH + H+ (R01513, EC 1.1.1.95). Catalysed by D-3-phosphoglycerate dehydrogenase / 2-oxoglutarate reductase: TAO_0865.
O-Phospho-L-serine => L-Cysteine. O-Phospho-L-serine + Hydrogen sulfide <=> L-Cysteine + Orthophosphate (R07274, EC 2.5.1.47). Catalysed by cysteine synthase: TAO_0139.
O-Acetyl-L-serine => S-Sulfo-L-cysteine. O-Acetyl-L-serine + Thiosulfate <=> S-Sulfo-L-cysteine + Acetate (R03132, EC 2.5.1.144). Catalysed by S-sulfo-L-cysteine synthase (O-acetyl-L-serine-dependent): TAO_0704.

Modules complete in this genome:
Cysteine biosynthesis, serine => cysteine (M00021)
